EMBL GEMs Pseudooceanicola marinus CECT 7751: Nucleotide Salvage Pathway
Organism: Pseudooceanicola marinus CECT 7751
97 reactions and 62 genes.
The model file names no subsystems; reactions are grouped by the subsystem or pathway that their identifiers have in BiGG, VMH, KEGG or MetaCyc, so a group may be only a fragment of its pathway.

1. 2',3'-cyclic-nucleotide phosphodiesterase (UMP) (periplasm), EC 3.1.4.16
   2',3'-Cyclic UMP + H2O -> 3'-UMP + H+  (periplasm)
   Genes: WP_085888616.1

2. 3'-nucleotidase (UMP) (periplasm), EC 3.1.3.6
   3'-UMP + H2O -> Phosphate + Uridine  (periplasm)
   Genes: WP_085888616.1

3. 2',3'-cyclic-nucleotide phosphodiesterase (CMP) (periplasm), EC 3.1.4.16
   2',3'-Cyclic CMP + H2O -> 3'-cmp + H+  (periplasm)
   Genes: WP_085888616.1

4. 3'-nucleotidase (CMP) (periplasm), EC 3.1.3.6
   3'-cmp + H2O -> Cytidine + Phosphate  (periplasm)
   Genes: WP_085888616.1

5. 2',3'-cyclic-nucleotide phosphodiesterase (AMP) (periplasm), EC 3.1.4.16
   2',3'-Cyclic AMP + H2O -> 3'-AMP + H+  (periplasm)
   Genes: WP_085888616.1

6. 3'-nucleotidase (AMP) (periplasm), EC 3.1.3.6
   3'-AMP + H2O -> Adenosine + Phosphate  (periplasm)
   Genes: WP_085888616.1

7. 2',3'-cyclic-nucleotide phosphodiesterase (GMP) (periplasm), EC 3.1.4.16
   2',3'-Cyclic GMP + H2O -> 3'-GMP + H+  (periplasm)
   Genes: WP_085888616.1

8. 3'-nucleotidase (GMP) (periplasm), EC 3.1.3.6
   3'-GMP + H2O -> Guanosine + Phosphate  (periplasm)
   Genes: WP_085888616.1

9. Adenylate kinase, EC 2.7.4.3
   AMP + ATP <-> 2 ADP  (cytosol)
   Genes: WP_085889497.1 or WP_085890215.1

10. Adentylate kinase (GTP), EC 2.7.4.4
   AMP + GTP <-> ADP + GDP  (cytosol)
   Genes: WP_085889497.1 or WP_085890215.1

11. Adenylate cyclase, EC 4.6.1.1
   ATP -> CAMP + Diphosphate  (cytosol)

12. 3',5'-cyclic-nucleotide phosphodiesterase, EC 3.1.4.53
   CAMP + H2O -> AMP + H+  (cytosol)
   Genes: WP_085889873.1 or WP_085890194.1

13. ADPribose diphosphatase, EC 3.6.1.13
   ADPribose + H2O -> AMP + 2 H+ + Alpha-D-Ribose 5-phosphate  (cytosol)
   Genes: WP_085886754.1 or WP_085887143.1 or WP_085888980.1 or WP_085889710.1

14. AMP nucleosidase, EC 3.2.2.4
   AMP + H2O -> Adenine + Alpha-D-Ribose 5-phosphate  (cytosol)
   Genes: WP_085889652.1

15. Adenine deaminase, EC 3.5.4.2
   Adenine + H+ + H2O -> Hypoxanthine + Ammonium  (cytosol)
   Genes: WP_085887010.1 or WP_085889093.1

16. Hypoxanthine dehydrogenase, EC 1.17.1.4
   H2O + Hypoxanthine + NAD+ -> H+ + NADH + Xanthine  (cytosol)
   Genes: WP_085888349.1 or WP_085889851.1 or (WP_085886358.1 and WP_085886640.1)

17. Purine-nucleoside phosphorylase (Xanthosine), EC 2.4.2.1
   Phosphate + Xanthosine <-> Alpha-D-Ribose 1-phosphate + Xanthine  (cytosol)
   Genes: WP_085887606.1 or WP_085889151.1

18. Purine-nucleoside phosphorylase (Adenosine), EC 2.4.2.1
   Adenosine + Phosphate <-> Adenine + Alpha-D-Ribose 1-phosphate  (cytosol)
   Genes: WP_085887606.1 or WP_085889151.1

19. Adenine phosphoribosyltransferase, EC 2.4.2.8
   Adenine + 5-Phospho-alpha-D-ribose 1-diphosphate -> AMP + Diphosphate  (cytosol)
   Genes: WP_085887463.1

20. Purine-nucleoside phosphorylase (Deoxyadenosine), EC 2.4.2.1
   Deoxyadenosine + Phosphate <-> 2-Deoxy-D-ribose 1-phosphate + Adenine  (cytosol)
   Genes: WP_085887606.1 or WP_085889151.1

21. Deoxyuridine phosphorylase, EC 2.4.2.4
   Deoxyuridine + Phosphate <-> 2-Deoxy-D-ribose 1-phosphate + Uracil  (cytosol)
   Genes: WP_085886257.1 or WP_085887606.1 or WP_085889151.1

22. Purine-nucleoside phosphorylase (Deoxyguanosine), EC 2.4.2.4
   Deoxyguanosine + Phosphate <-> 2-Deoxy-D-ribose 1-phosphate + Guanine  (cytosol)
   Genes: WP_085887606.1 or WP_085889151.1

23. Purine-nucleoside phosphorylase (Deoxyinosine), EC 2.4.2.4
   Deoxyinosine + Phosphate <-> 2-Deoxy-D-ribose 1-phosphate + Hypoxanthine  (cytosol)
   Genes: WP_085887606.1 or WP_085889151.1

24. Thymidine phosphorylase, EC 2.4.2.4
   Phosphate + Thymidine <-> 2-Deoxy-D-ribose 1-phosphate + Thymine  (cytosol)
   Genes: WP_085886257.1

25. Hypoxanthine phosphoribosyltransferase (Hypoxanthine), EC 2.4.2.8
   Hypoxanthine + 5-Phospho-alpha-D-ribose 1-diphosphate -> IMP + Diphosphate  (cytosol)
   Genes: WP_085886722.1 or WP_085886895.1

26. Purine-nucleoside phosphorylase (Inosine), EC 2.4.2.15
   Inosine + Phosphate <-> Hypoxanthine + Alpha-D-Ribose 1-phosphate  (cytosol)
   Genes: WP_085887606.1 or WP_085889151.1

27. Purine-nucleoside phosphorylase (Guanosine), EC 2.4.2.15
   Guanosine + Phosphate <-> Guanine + Alpha-D-Ribose 1-phosphate  (cytosol)
   Genes: WP_085887606.1 or WP_085889151.1

28. Guanine deaminase, EC 3.5.4.3
   Guanine + H+ + H2O -> Ammonium + Xanthine  (cytosol)
   Genes: WP_085889508.1

29. Xanthine dehydrogenase, EC 1.17.1.4
   H2O + NAD+ + Xanthine -> H+ + NADH + Urate  (cytosol)
   Genes: WP_085888349.1 or WP_085889851.1 or (WP_085886358.1 and WP_085886640.1)

30. Xanthine phosphoribosyltransferase, EC 2.4.2.8
   5-Phospho-alpha-D-ribose 1-diphosphate + Xanthine -> Diphosphate + Xanthosine 5'-phosphate  (cytosol)
   Genes: WP_085886895.1

31. 5'-nucleotidase (XMP), EC 3.1.3.5
   H2O + Xanthosine 5'-phosphate -> Phosphate + Xanthosine  (cytosol)
   Genes: WP_085888616.1

32. Xanthosine hydrolase, EC 3.2.2.1
   H2O + Xanthosine -> D-Ribose + Xanthine  (cytosol)
   Genes: WP_085890034.1

33. Guanine phosphoribosyltransferase, EC 2.4.2.8
   Guanine + 5-Phospho-alpha-D-ribose 1-diphosphate -> GMP + Diphosphate  (cytosol)
   Genes: WP_085886722.1 or WP_085886895.1

34. Guanylate kinase (GMP:ATP), EC 2.7.4.8
   ATP + GMP <-> ADP + GDP  (cytosol)
   Genes: WP_085886777.1

35. 5'-nucleotidase (GMP), EC 3.1.3.5
   GMP + H2O -> Guanosine + Phosphate  (cytosol)
   Genes: WP_085888616.1

36. Guanosine kinase, EC 2.7.1.73
   ATP + Guanosine -> ADP + GMP + H+  (cytosol)
   Genes: WP_085889684.1

37. Dihydrouracil dehydrogenase (NAD), EC 1.3.1.1
   5,6-dihydrouracil + NAD+ <-> H+ + NADH + Uracil  (cytosol)
   Genes: WP_085888093.1 and WP_085888520.1

38. Uracil phosphoribosyltransferase, EC 2.4.2.9
   5-Phospho-alpha-D-ribose 1-diphosphate + Uracil -> Diphosphate + UMP  (cytosol)
   Genes: WP_085886254.1

39. 5'-nucleotidase (UMP), EC 3.1.3.5
   H2O + UMP -> Phosphate + Uridine  (cytosol)
   Genes: WP_085888595.1 or WP_085888616.1

40. UMP kinase, EC 2.7.4.4
   ATP + UMP <-> ADP + UDP  (cytosol)
   Genes: WP_085888014.1 or WP_085889234.1

41. ATP amine hydrolysis (spontaneous), EC 3.5.4.18
   ATP + H+ + H2O -> ITP + Ammonium  (cytosol)
   Genes: none (spontaneous)

42. Adentylate kinase (ITP)
   AMP + ITP <-> ADP + IDP  (cytosol)
   Genes: WP_085889497.1 or WP_085890215.1

43. Nucleoside triphosphate pyrophosphorylase (itp), EC 3.6.1.8
   H2O + ITP -> H+ + IMP + Diphosphate  (cytosol)
   Genes: WP_085889548.1

44. Cytosine deaminase, EC 3.5.4.1
   Cytosine + H+ + H2O -> Ammonium + Uracil  (cytosol)
   Genes: WP_085886267.1 or WP_085887010.1 or WP_085889322.1

45. Cytidylate kinase (CMP), EC 2.7.4.25
   ATP + CMP <-> ADP + CDP  (cytosol)
   Genes: WP_085889234.1

46. Nucleoside-diphosphate kinase (ATP:CDP), EC 2.7.4.6
   ATP + CDP <-> ADP + CTP  (cytosol)
   Genes: WP_085886734.1 or WP_085890215.1

47. Nucleoside triphosphate pyrophosphorylase (ctp), EC 3.6.1.8
   CTP + H2O -> CMP + H+ + Diphosphate  (cytosol)
   Genes: WP_085887143.1 or WP_085889583.1 or WP_085890033.1

48. Ribonucleoside-diphosphate reductase (CDP), EC 1.17.4.1
   CDP + Reduced thioredoxin -> DCDP + H2O + Oxidized thioredoxin  (cytosol)
   Genes: WP_085886350.1 or WP_085886886.1 or WP_085889204.1 or WP_085889525.1 or (WP_085886457.1 and WP_085886458.1)

49. Cytidylate kinase (dCMP), EC 2.7.4.25
   ATP + DCMP <-> ADP + DCDP  (cytosol)
   Genes: WP_085889234.1

50. Nucleoside-diphosphate kinase (ATP:dCDP), EC 2.7.4.6
   ATP + DCDP <-> ADP + DCTP  (cytosol)
   Genes: WP_085886734.1 or WP_085890215.1

51. Nucleoside triphosphate pyrophosphorylase (dctp), EC 3.6.1.65
   DCTP + H2O -> DCMP + H+ + Diphosphate  (cytosol)
   Genes: WP_085887143.1 or WP_085889583.1 or WP_085890033.1

52. 5'-nucleotidase (dCMP), EC 3.1.3.89
   DCMP + H2O -> Deoxycytidine + Phosphate  (cytosol)
   Genes: WP_085888616.1

53. Deoxycytidine deaminase, EC 3.5.4.5
   Deoxycytidine + H+ + H2O -> Deoxyuridine + Ammonium  (cytosol)
   Genes: WP_085886258.1

54. Deoxyuridine kinase (ATP:Deoxyuridine), EC 2.7.1.21
   ATP + Deoxyuridine -> ADP + DUMP + H+  (cytosol)
   Genes: WP_085886371.1

55. 5'-nucleotidase (dUMP), EC 3.1.3.89
   DUMP + H2O -> Deoxyuridine + Phosphate  (cytosol)
   Genes: WP_085888595.1 or WP_085888616.1

56. Uridylate kinase (dUMP), EC 2.7.4.9
   ATP + DUMP <-> ADP + DUDP  (cytosol)
   Genes: WP_085888014.1 or WP_085889234.1

57. Nucleoside-diphosphate kinase (ATP:dUDP), EC 2.7.4.6
   ATP + DUDP <-> ADP + DUTP  (cytosol)
   Genes: WP_085886734.1 or WP_085890215.1

58. DUTP diphosphatase, EC 3.6.1.23
   DUTP + H2O -> DUMP + H+ + Diphosphate  (cytosol)
   Genes: WP_085887573.1

59. Ribonucleoside-diphosphate reductase (CDP) (glutaredoxin)
   CDP + Glutaredoxin (reduced) -> DCDP + Glutaredoxin (oxidized) + H2O  (cytosol)
   Genes: WP_085886457.1 and WP_085886458.1 and WP_085889573.1

60. Diguanylate cyclase
   2 GTP -> 2 Diphosphate + Cyclic diguanosine monophosphate  (cytosol)
   Genes: WP_085885977.1 or WP_085886320.1 or WP_085886602.1 or WP_085886635.1 or WP_085886730.1 or WP_085888744.1 or WP_085889709.1 or WP_085890194.1

61. GTP amine hydrolysis (spontaneous)
   GTP + H+ + H2O -> Ammonium + XTP  (cytosol)
   Genes: none (spontaneous)

62. Nucleoside triphosphate pyrophosphorylase (xtp), EC 3.6.1.66
   H2O + XTP -> H+ + Diphosphate + Xanthosine 5'-phosphate  (cytosol)
   Genes: WP_085889548.1

63. Linear diguanylate phosphodiesterase
   H2O + 5-Phosphoguanylyl(3->5)guanosine -> 2 GMP + H+  (cytosol)

64. Nucleoside-diphosphate kinase (ATP:GDP), EC 2.7.4.6
   ATP + GDP <-> ADP + GTP  (cytosol)
   Genes: WP_085886734.1 or WP_085890215.1

65. Nucleoside-diphosphate kinase (ATP:UDP), EC 2.7.4.6
   ATP + UDP <-> ADP + UTP  (cytosol)
   Genes: WP_085886734.1 or WP_085890215.1

66. Nucleoside triphosphate pyrophosphorylase (utp), EC 3.6.1.8
   H2O + UTP -> H+ + Diphosphate + UMP  (cytosol)
   Genes: WP_085890033.1

67. Nicotinate-nucleotide adenylyltransferase, EC 2.7.7.18
   ATP + H+ + Nicotinate D-ribonucleotide <-> Deamino-NAD+ + Diphosphate  (cytosol)
   Genes: WP_085889343.1

68. 5'-nucleotidase (CMP), EC 3.1.3.91
   CMP + H2O -> Cytidine + Phosphate  (cytosol)
   Genes: WP_085888616.1

69. Cytidine deaminase, EC 3.5.4.5
   Cytidine + H+ + H2O -> Ammonium + Uridine  (cytosol)
   Genes: WP_085886258.1

70. 5'-nucleotidase (AMP), EC 3.1.3.5
   AMP + H2O -> Adenosine + Phosphate  (cytosol)
   Genes: WP_085888616.1

71. Adenosine deaminase, EC 3.5.4.4
   Adenosine + H+ + H2O -> Inosine + Ammonium  (cytosol)
   Genes: WP_085886255.1

72. Inosine hydrolase, EC 3.2.2.8
   H2O + Inosine -> Hypoxanthine + D-Ribose  (cytosol)
   Genes: WP_085890034.1

73. Insosine kinase, EC 2.7.1.73
   ATP + Inosine -> ADP + H+ + IMP  (cytosol)
   Genes: WP_085889684.1

74. Adenosine kinase, EC 2.7.1.74
   Adenosine + ATP -> ADP + AMP + H+  (cytosol)
   Genes: WP_085889497.1 or WP_085890215.1

75. Nucleoside triphosphate pyrophosphorylase (gtp), EC 3.6.1.8
   GTP + H2O -> GMP + H+ + Diphosphate  (cytosol)
   Genes: WP_085887114.1 or WP_085889583.1 or WP_085890033.1

76. Nucleoside triphosphate pyrophosphorylase (atp), EC 3.6.1.8
   ATP + H2O -> AMP + H+ + Diphosphate  (cytosol)
   Genes: WP_085890033.1

77. Ribonucleoside-diphosphate reductase (ADP), EC 1.17.4.1
   ADP + Reduced thioredoxin -> DADP + H2O + Oxidized thioredoxin  (cytosol)
   Genes: WP_085886350.1 or WP_085886886.1 or WP_085889204.1 or WP_085889525.1

78. Deoxyadenylate kinase, EC 2.7.4.3
   ATP + DAMP <-> ADP + DADP  (cytosol)
   Genes: WP_085889497.1 or WP_085889564.1 or WP_085890215.1

79. Nucleoside-diphosphate kinase (ATP:dADP), EC 2.7.4.6
   ATP + DADP <-> ADP + DATP  (cytosol)
   Genes: WP_085886734.1 or WP_085890215.1

80. Nucleoside triphosphate pyrophosphorylase (datp), EC 3.6.1.19
   DATP + H2O -> DAMP + H+ + Diphosphate  (cytosol)
   Genes: WP_085890033.1

81. 5'-nucleotidase (dAMP), EC 3.1.3.89
   DAMP + H2O -> Deoxyadenosine + Phosphate  (cytosol)
   Genes: WP_085888616.1

82. Deoxyadenosine deaminase, EC 3.5.4.4
   Deoxyadenosine + H+ + H2O -> Deoxyinosine + Ammonium  (cytosol)
   Genes: WP_085886255.1

83. Ribonucleoside-diphosphate reductase (ADP) (glutaredoxin)
   ADP + Glutaredoxin (reduced) -> DADP + Glutaredoxin (oxidized) + H2O  (cytosol)
   Genes: WP_085886457.1 and WP_085886458.1 and WP_085889573.1

84. Ribonucleoside-diphosphate reductase (GDP), EC 1.17.4.1
   GDP + Reduced thioredoxin -> DGDP + H2O + Oxidized thioredoxin  (cytosol)
   Genes: WP_085886350.1 or WP_085886886.1 or WP_085889204.1 or WP_085889525.1 or (WP_085886457.1 and WP_085886458.1)

85. Deoxyguanylate kinase (dGMP:ATP), EC 2.7.4.8
   ATP + DGMP <-> ADP + DGDP  (cytosol)
   Genes: WP_085886777.1

86. Nucleoside-diphosphate kinase (ATP:dGDP), EC 2.7.4.6
   ATP + DGDP <-> ADP + DGTP  (cytosol)
   Genes: WP_085886734.1 or WP_085890215.1

87. Nucleoside triphosphate pyrophosphorylase (dgtp), EC 3.6.1.19
   DGTP + H2O -> DGMP + H+ + Diphosphate  (cytosol)
   Genes: WP_085887114.1 or WP_085889583.1 or WP_085890033.1

88. 5'-nucleotidase (dGMP), EC 3.1.3.89
   DGMP + H2O -> Deoxyguanosine + Phosphate  (cytosol)
   Genes: WP_085888616.1

89. Nucleoside triphosphate tripolyhydrolase, EC 3.1.5.1
   DGTP + H2O -> Deoxyguanosine + Inorganic triphosphate  (cytosol)
   Genes: WP_085888129.1 or WP_085888388.1

90. Ribonucleoside-diphosphate reductase (GDP) (glutaredoxin)
   GDP + Glutaredoxin (reduced) -> DGDP + Glutaredoxin (oxidized) + H2O  (cytosol)
   Genes: WP_085886457.1 and WP_085886458.1 and WP_085889573.1

91. Ribonucleoside-diphosphate reductase (UDP), EC 1.17.4.1
   Reduced thioredoxin + UDP -> DUDP + H2O + Oxidized thioredoxin  (cytosol)
   Genes: WP_085886350.1 or WP_085886886.1 or WP_085889204.1 or WP_085889525.1

92. Ribonucleoside-diphosphate reductase (UDP) (glutaredoxin)
   Glutaredoxin (reduced) + UDP -> DUDP + Glutaredoxin (oxidized) + H2O  (cytosol)
   Genes: WP_085886457.1 and WP_085886458.1 and WP_085889573.1

93. DTMP kinase, EC 2.7.4.9
   ATP + DTMP <-> ADP + DTDP  (cytosol)
   Genes: WP_085887727.1

94. Nucleoside-diphosphate kinase (ATP:dTDP), EC 2.7.4.6
   ATP + DTDP <-> ADP + DTTP  (cytosol)
   Genes: WP_085886734.1 or WP_085890215.1

95. Nucleoside triphosphate pyrophosphorylase (dttp), EC 3.6.1.19
   DTTP + H2O -> DTMP + H+ + Diphosphate  (cytosol)
   Genes: WP_085890033.1

96. 5'-nucleotidase (dTMP), EC 3.1.3.89
   DTMP + H2O -> Phosphate + Thymidine  (cytosol)
   Genes: WP_085888595.1 or WP_085888616.1

97. Thymidine kinase (ATP:thymidine), EC 2.7.1.21
   ATP + Thymidine -> ADP + DTMP + H+  (cytosol)
   Genes: WP_085886371.1